Acetoin degradation in Amycolatopsis sacchari

Class: Ketone degradation. Proteins placed by automatic annotation (unreviewed entries).

Other members. Genes: SAMN05421835_11997 (A0A1I3Z0F4)
